One subsystem of 10093 (GEMsforTrophicLevels), a genome-scale metabolic model of Mus pahari: 37 reactions and 46 genes.

1. HMR_0712, EC 1.1.1.42
   isocitrate + NADP+ -> AKG + CO2 + NADPH  (peroxisome)
   Genes: Idh2 or Idh1
   Evidence: PMID 15173171, 10521434

2. HMR_3992, EC 1.6.2.2
   2 ferricytochrome B5 + NADH <-> 2 ferrocytochrome B5 + H+ + NAD+  (cytosol)
   Genes: LOC110324767 or LOC110327403 or LOC110334722 or LOC110321599 or Cyb5r5
   Evidence: PMID 2500149, 6841358, 7294831, 8143727

3. HMR_4228, EC 1.13.11.6
   3-hydroxyanthranilate + O2 -> 2-amino-3-carboxymuconate semialdehyde + H+  (cytosol)
   Genes: Haao
   Evidence: PMID 12007609

4. HMR_4263, EC 3.6.1.22
   H2O + NAD+ -> AMP + 2 H+ + nicotinamide D-ribonucleotide  (cytosol)
   Genes: Nudt12

5. HMR_4259, EC 3.5.1.42
   H2O + nicotinamide D-ribonucleotide -> H+ + NH3 + nicotinate ribonucleotide  (cytosol)
   Evidence: PMID 7021549

6. HMR_4252, EC 3.1.3.5
   H2O + nicotinate ribonucleotide -> nicotinate D-ribonucleoside + Pi  (cytosol)
   Genes: Nt5e or Acp3 or Nt5m or Nt5c3b or Nt5c or Nt5c3a or Rbak or Nt5c1a or LOC110324394
   Evidence: PMID 11690631, 17405878, 6284244, 7999131

7. HMR_4253
   ATP + nicotinate D-ribonucleoside -> ADP + H+ + nicotinate ribonucleotide  (cytosol)
   Genes: Nmrk1 or Nmrk2

8. HMR_4254, EC 2.4.2.11
   H+ + nicotinate + PRPP <-> nicotinate ribonucleotide + PPi  (cytosol)
   Genes: Naprt
   Evidence: PMID 17604275

9. HMR_4257, EC 2.7.7.1, 2.7.7.18
   ATP + H+ + nicotinate ribonucleotide <-> deamido-NAD + PPi  (cytosol)
   Genes: Nmnat3 or Nmnat2 or Nmnat1

10. HMR_4255, EC 3.6.1.22, 3.6.1.9
   deamido-NAD + H2O -> AMP + 2 H+ + nicotinate ribonucleotide  (cytosol)
   Genes: Nudt12 or Enpp1 or Enpp3
   Evidence: PMID 11579996, 11946484

11. HMR_4260, EC 6.3.5.1
   ATP + deamido-NAD + glutamine + H2O -> AMP + glutamate + H+ + NAD+ + PPi  (cytosol)
   Genes: Nadsyn1
   Evidence: PMID 11947665, 12547821, 2107886

12. HMR_4261, EC 6.3.5.1
   ATP + deamido-NAD + NH3 -> AMP + NAD+ + PPi  (cytosol)
   Genes: Nadsyn1

13. HMR_4662, EC 2.4.2.1
   nicotinate D-ribonucleoside + Pi -> H+ + nicotinate + ribose-1-phosphate  (cytosol)
   Genes: Pnp
   Evidence: PMID 2301, 37803

14. HMR_8791, EC 2.4.2.1
   H+ + nicotinamide + ribose-1-phosphate <-> nicotinamide ribonucleoside + Pi  (cytosol)
   Genes: Pnp

15. HMR_4265, EC 2.7.1.22
   ATP + nicotinamide ribonucleoside -> ADP + H+ + nicotinamide D-ribonucleotide  (cytosol)
   Genes: Nmrk1 or Nmrk2

16. HMR_4262, EC 2.4.2.12
   nicotinamide D-ribonucleotide + PPi <-> H+ + nicotinamide + PRPP  (cytosol)
   Genes: Nampt
   Evidence: PMID 12555668, 1443581, 14612543, 4344987, 6176238

17. HMR_7676, EC 2.1.1.1
   nicotinamide + SAM -> 1-methylnicotinamide + SAH  (cytosol)
   Genes: Nnmt

18. HMR_7677, EC 1.2.3.1
   1-methylnicotinamide + H2O + O2 -> H+ + H2O2 + N1-methyl-4-pyridone-5-carboxamide  (cytosol)
   Genes: Aox1

19. HMR_7678, EC 1.2.3.1
   1-methylnicotinamide + H2O + O2 -> H+ + H2O2 + N1-methyl-2-pyridone-5-carboxamide  (cytosol)
   Genes: Aox1

20. HMR_4251, EC 2.4.2.19
   2 H+ + PRPP + quinolinate -> CO2 + nicotinate ribonucleotide + PPi  (cytosol)
   Genes: Qprt
   Evidence: PMID 17868694

21. HMR_4264, EC 3.1.3.5
   H2O + nicotinamide D-ribonucleotide -> nicotinamide ribonucleoside + Pi  (cytosol)
   Genes: Nt5e or Acp3 or Nt5m or Nt5c3b or Nt5c or Nt5c3a or Nt5c1a or LOC110324394

22. Nicotinamide-Nucleotide Adenylyltransferase, EC 2.7.4.6
   ATP + H+ + nicotinamide D-ribonucleotide -> NAD+ + PPi  (cytosol)
   Genes: Nmnat3 or Nmnat2

23. HMR_4267, EC 2.7.7.1
   ATP + H+ + nicotinamide D-ribonucleotide -> NAD+ + PPi  (mitochondria)
   Genes: Nmnat3 or Nmnat2 or Nmnat1

24. HMR_4268, EC 2.7.1.23
   ATP + NAD+ -> ADP + H+ + NADP+  (mitochondria)
   Genes: Nadk2 or Nadk
   Evidence: PMID 11594753

25. HMR_4269, EC 2.7.1.23
   ATP + NAD+ -> ADP + H+ + NADP+  (cytosol)
   Genes: Nadk2 or Nadk
   Evidence: PMID 11594753

26. HMR_4270, EC 3.1.3.2
   H2O + NADP+ -> NAD+ + Pi  (cytosol)
   Genes: Acp7 or Acp4 or Acp5 or Pxylp1 or Acp3 or Acp6

27. HMR_4276, EC 2.7.7.1
   ATP + H+ + nicotinate ribonucleotide <-> deamido-NAD + PPi  (nucleus)
   Genes: Nmnat1

28. HMR_4278, EC 6.3.5.1
   ATP + deamido-NAD + NH3 -> AMP + NAD+ + PPi  (nucleus)
   Genes: Nadsyn1

29. HMR_4279, EC 2.7.1.23
   ATP + NAD+ -> ADP + H+ + NADP+  (nucleus)
   Genes: Nadk2 or Nadk
   Evidence: PMID 11594753

30. HMR_7142, EC 3.2.2.5
   H2O + NAD+ -> ADP-ribose + H+ + nicotinamide  (extracellular)
   Genes: Bst1 or Cd38

31. HMR_7143, EC 3.2.2.5
   H2O + NAD+ -> ADP-ribose + H+ + nicotinamide  (cytosol)
   Genes: Bst1 or Cd38

32. HMR_7623, EC 2.4.2.31
   [protein]-L-arginine + NAD+ -> [protein]-omega-N-(ADP-D-ribosyl)-L-arginine + H+ + nicotinamide  (cytosol)
   Genes: Art5 or Art1 or Art3 or Art4 or Sirt6

33. HMR_7625, EC 2.4.2.31
   [protein]-L-arginine + H2O + NAD+ -> [protein] + H+ + N(omega)-(ADP-D-ribosyl)-L-arginine + nicotinamide  (cytosol)
   Genes: Art5 or Art1 or Art3 or Art4 or Sirt6

34. HMR_7627, EC 3.2.2.5
   H2O + NADP+ -> ADP-ribose-2-phosphate + H+ + nicotinamide  (cytosol)
   Genes: Bst1 or Cd38

35. HMR_8788, EC 3.2.2.5
   H2O + NADP+ -> ADP-ribose-2-phosphate + H+ + nicotinamide  (extracellular)
   Genes: Bst1 or Cd38

36. HMR_8790, EC 2.7.7.1
   ATP + H+ + nicotinamide D-ribonucleotide -> NAD+ + PPi  (nucleus)
   Genes: Nmnat1

37. Nicotinate-Nucleotide Adenylyltransferase, Mitochondrial, EC 2.7.7.18
   ATP + H+ + nicotinate ribonucleotide -> PPi + deamido-NAD  (mitochondria)
   Genes: Nmnat3
   Evidence: PMID 12574164

Subsystem: Nicotinate and nicotinamide metabolism